Coenzyme F0 biosynthesis in Geodermatophilus telluris

Class: Cofactor biosynthesis. Proteins placed by automatic annotation (unreviewed entries).

Member: 5-amino-6-(D-ribitylamino)uracil--L-tyrosine 4-hydroxyphenyl transferase (EC 2.5.1.147); 7,8-didemethyl-8-hydroxy-5-deazariboflavin synthase (EC 4.3.1.32). Genes: SAMN05660690_3185 (A0A1G6R2S8)
  5-amino-6-(D-ribitylamino)uracil + L-tyrosine + S-adenosyl-L-methionine = 5-amino-5-(4-hydroxybenzyl)-6-(D-ribitylimino)-5,6-dihydrouracil + 2-iminoacetate + 5'-deoxyadenosine + L-methionine + H(+) [RHEA:55200]
  5-amino-5-(4-hydroxybenzyl)-6-(D-ribitylimino)-5,6-dihydrouracil + S-adenosyl-L-methionine = 7,8-didemethyl-8-hydroxy-5-deazariboflavin + 5'-deoxyadenosine + L-methionine + NH4(+) + H(+) [RHEA:55204]
